Pathway: Pentose phosphate pathway - Setaria viridis (green foxtail)
KEGG pathway svs00030
Organism: Setaria viridis (green foxtail) (Eukaryotes > Plants > Monocots > Grass family)
Projected from a reference pathway through KEGG orthologs, so not all of it need apply to this organism.
Class: Metabolism > Carbohydrate metabolism

The pentose phosphate pathway is a process of glucose turnover that produces NADPH as reducing equivalents and pentoses as essential parts of nucleotides. There are two different phases in the pathway. One is irreversible oxidative phase in which glucose-6P is converted to ribulose-5P by oxidative decarboxylation, and NADPH is generated. The other is reversible non-oxidative phase in which phosphorylated sugars are interconverted to generate xylulose-5P, ribulose-5P, and ribose-5P. Phosphoribosyl pyrophosphate (PRPP) formed from ribose-5P is an activated compound used in the biosynthesis of histidine and purine/pyrimidine nucleotides. This pathway map also shows the Entner-Doudoroff pathway where 6-P-gluconate is dehydrated and then cleaved into pyruvate and glyceraldehyde-3P.

Pentose phosphate pathway (Pentose phosphate cycle) (module M00004, complete in this genome)
Step 1: beta-D-Glucose 6-phosphate => D-Glucono-1,5-lactone 6-phosphate. beta-D-Glucose 6-phosphate + NADP+ <=> D-Glucono-1,5-lactone 6-phosphate + NADPH + H+ (R02736, EC 1.1.1.363, 1.1.1.49). Catalysed by glucose-6-phosphate 1-dehydrogenase: 117839537, 117837487, 117860511, 117863960, 117864245. Alternatively: beta-D-Glucose 6-phosphate + NAD+ <=> D-Glucono-1,5-lactone 6-phosphate + NADH + H+ (R10907, EC 1.1.1.363). Catalysed by glucose-6-phosphate 1-dehydrogenase: 117839537, 117837487, 117860511, 117863960, 117864245.
Step 2: D-Glucono-1,5-lactone 6-phosphate => 6-Phospho-D-gluconate. D-Glucono-1,5-lactone 6-phosphate + H2O <=> 6-Phospho-D-gluconate (R02035, EC 3.1.1.31). Catalysed by 6-phosphogluconolactonase: 117845692, 117843333, 117839083, 117859682.
Step 3: 6-Phospho-D-gluconate => D-Ribulose 5-phosphate. 6-Phospho-D-gluconate + NADP+ <=> D-Ribulose 5-phosphate + CO2 + NADPH + H+ (R01528, EC 1.1.1.44). Catalysed by 6-phosphogluconate dehydrogenase: 117833124, 117852099, 117855629. Alternatively: 6-Phospho-D-gluconate + NAD+ <=> D-Ribulose 5-phosphate + CO2 + NADH + H+ (R10221, EC 1.1.1.343). Catalysed by 6-phosphogluconate dehydrogenase: 117833124, 117852099, 117855629.
Step 4: D-Ribulose 5-phosphate <=> D-Xylulose 5-phosphate (R01529, EC 5.1.3.1). Catalysed by ribulose-phosphate 3-epimerase: 117837357, 117843628.
Step 5: From the product of step 3: D-Ribulose 5-phosphate <=> D-Ribose 5-phosphate. D-Ribose 5-phosphate <=> D-Ribulose 5-phosphate (R01056, EC 5.3.1.6). Catalysed by ribose 5-phosphate isomerase A: 117843523, 117838367, 117865872, 117849450.
Step 6: D-Ribose 5-phosphate + D-Xylulose 5-phosphate <=> Sedoheptulose 7-phosphate + D-Glyceraldehyde 3-phosphate. Sedoheptulose 7-phosphate + D-Glyceraldehyde 3-phosphate <=> D-Ribose 5-phosphate + D-Xylulose 5-phosphate (R01641, EC 2.2.1.1). Catalysed by transketolase: 117852393, 117853300, 117856847.
Step 7: Sedoheptulose 7-phosphate + D-Glyceraldehyde 3-phosphate <=> D-Erythrose 4-phosphate + D-Fructose 6-phosphate (R08575, EC 2.2.1.2). Catalysed by transaldolase: 117861379, 117857288.
Step 8: D-Erythrose 4-phosphate + D-Xylulose 5-phosphate <=> D-Fructose 6-phosphate + D-Glyceraldehyde 3-phosphate. D-Fructose 6-phosphate + D-Glyceraldehyde 3-phosphate <=> D-Erythrose 4-phosphate + D-Xylulose 5-phosphate (R01067, EC 2.2.1.1). Catalysed by transketolase: 117852393, 117853300, 117856847.
Step 9: D-Fructose 6-phosphate <=> alpha-D-Glucose 6-phosphate. alpha-D-Glucose 6-phosphate <=> D-Fructose 6-phosphate (R13199, EC 5.3.1.9). Catalysed by glucose-6-phosphate isomerase: 117836241, 117843611.
Step 10: alpha-D-Glucose 6-phosphate <=> beta-D-Glucose 6-phosphate (R02739, EC 5.3.1.9). Catalysed by glucose-6-phosphate isomerase: 117836241, 117843611.

Further reactions
D-Fructose 6-phosphate => D-Fructose 1,6-bisphosphate. ATP + D-Fructose 6-phosphate <=> ADP + D-Fructose 1,6-bisphosphate (R00756, EC 2.7.1.11). Catalysed by 6-phosphofructokinase 1: 117847903, 117841992, 117838571, 117861651, 117850201, 117865850, 117853746, 117857531, 117857627.
D-Fructose 1,6-bisphosphate <=> D-Glyceraldehyde 3-phosphate. D-Fructose 1,6-bisphosphate <=> Glycerone phosphate + D-Glyceraldehyde 3-phosphate (R01068, EC 4.1.2.13). Catalysed by fructose-bisphosphate aldolase, class I: 117833916, 117863190, 117852177, 117854880, 117857168, 117857465.
D-Ribose 5-phosphate <=> 5-Phospho-alpha-D-ribose 1-diphosphate. ATP + D-Ribose 5-phosphate <=> AMP + 5-Phospho-alpha-D-ribose 1-diphosphate (R01049, EC 2.7.6.1). Catalysed by ribose-phosphate pyrophosphokinase: 117840500, 117853800.
D-Glyceraldehyde 3-phosphate => 3-Phospho-D-glycerate. D-Glyceraldehyde 3-phosphate + NADP+ + H2O <=> 3-Phospho-D-glycerate + NADPH + H+ (R01058, EC 1.2.1.9). Catalysed by glyceraldehyde-3-phosphate dehydrogenase (NADP+): 117860497.
D-Fructose 6-phosphate <=> D-Fructose 1,6-bisphosphate. Diphosphate + D-Fructose 6-phosphate <=> Orthophosphate + D-Fructose 1,6-bisphosphate (R00764, EC 2.7.1.90). Catalysed by diphosphate-dependent phosphofructokinase: 117835598, 117837444, 117845380, 117860440, 117853087, 117853801.
D-Fructose 1,6-bisphosphate => D-Fructose 6-phosphate. D-Fructose 1,6-bisphosphate + H2O <=> D-Fructose 6-phosphate + Orthophosphate (R00762, EC 3.1.3.11). Catalysed by fructose-1,6-bisphosphatase I: 117848483, 117838929, 117852288, 117858559.
alpha-D-Glucose 6-phosphate <=> beta-D-Fructose 6-phosphate (R02740, EC 5.3.1.9). Catalysed by glucose-6-phosphate isomerase: 117836241, 117843611.
D-Gluconic acid => 6-Phospho-D-gluconate. ATP + D-Gluconic acid <=> ADP + 6-Phospho-D-gluconate (R01737, EC 2.7.1.12). Catalysed by gluconokinase: 117851873.
D-Ribose <=> D-Ribose 5-phosphate. ATP + D-Ribose <=> ADP + D-Ribose 5-phosphate (R01051, EC 2.7.1.15). Catalysed by ribokinase: 117857184.
alpha-D-Ribose 1-phosphate <=> D-Ribose 5-phosphate (R01057, EC 5.4.2.2). Catalysed by phosphoglucomutase: 117838068, 117838479.
Deoxyribose <=> 2-Deoxy-D-ribose 5-phosphate. 2-Deoxy-D-ribose 5-phosphate + ADP <=> Deoxyribose + ATP (R02750, EC 2.7.1.15). Catalysed by ribokinase: 117857184.

Compounds on the reference map, across all species
Pyruvate; D-Glucose; D-Fructose 6-phosphate; D-Ribose 5-phosphate; D-Glyceraldehyde 3-phosphate; 5-Phospho-alpha-D-ribose 1-diphosphate; D-Ribose; 3-Phospho-D-glycerate; D-Glucono-1,5-lactone; D-Ribulose 5-phosphate; 2-Dehydro-3-deoxy-D-gluconate; beta-D-Glucose; D-Xylulose 5-phosphate; D-Gluconic acid; D-Glycerate; D-Erythrose 4-phosphate; 6-Phospho-D-gluconate; D-Fructose 1,6-bisphosphate; D-Glyceraldehyde; alpha-D-Ribose 1-phosphate; 2-Phospho-D-glycerate; alpha-D-Glucose 6-phosphate; 2-Deoxy-D-ribose 1-phosphate; 2-Deoxy-D-ribose 5-phosphate; D-Ribose 1,5-bisphosphate; beta-D-Glucose 6-phosphate; D-Ribulose 1,5-bisphosphate; 6-Phospho-2-dehydro-D-gluconate; D-Glucono-1,5-lactone 6-phosphate; Deoxyribose; Sedoheptulose; 2-Amino-2-deoxy-D-gluconate; 2-Dehydro-3-deoxy-6-phospho-D-gluconate; Sedoheptulose 7-phosphate; D-arabino-Hex-3-ulose 6-phosphate; 2-Keto-D-gluconic acid; D-Glucosaminate-6-phosphate

Modules complete in this genome
Pentose phosphate pathway (Pentose phosphate cycle) (M00004)
PRPP biosynthesis, ribose-5P => PRPP (M00005)
Pentose phosphate pathway, oxidative phase, glucose-6P => ribulose-5P (M00006)
Pentose phosphate pathway, non-oxidative phase, fructose-6P => ribose-5P (M00007)

Related pathways
Glycolysis / Gluconeogenesis; Pentose and glucuronate interconversions; Galactose metabolism; Purine metabolism; Pyrimidine metabolism; Histidine metabolism; Glyoxylate and dicarboxylate metabolism; Vitamin B6 metabolism
